A KEGG organism pathway
Organism: Petrimonas mucosa (Prokaryotes > Bacteria > Bacteroidota > Petrimonas)
Derived from the reference map by orthology, which does not show that the pathway is active here.

Reactions:
- Phenylacetic acid => Phenylacetyl-CoA. ATP + Phenylacetic acid + CoA <=> AMP + Diphosphate + Phenylacetyl-CoA (R02539, EC 6.2.1.30). Catalysed by phenylacetate-CoA ligase: ING2E5A_2684.
- (3S)-3-Hydroxyadipyl-CoA => 3-Oxoadipyl-CoA. (3S)-3-Hydroxyadipyl-CoA + NAD+ <=> 3-Oxoadipyl-CoA + NADH + H+ (R06941, EC 1.1.1.157). Catalysed by 3-hydroxybutyryl-CoA dehydrogenase: hbd (ING2E5A_0729).
- Phenylpyruvate <=> L-Phenylalanine. L-Phenylalanine + 2-Oxoglutarate <=> Phenylpyruvate + L-Glutamate (R00694, EC 2.6.1.1, 2.6.1.9). Catalysed by aspartate aminotransferase: aspC (ING2E5A_1308), aatA (ING2E5A_3029); histidinol-phosphate aminotransferase: hisC (ING2E5A_1601).

Name of this pathway: Phenylalanine metabolism - Petrimonas mucosa
KEGG pathway pmuc00360
Class: Metabolism > Amino acid metabolism
